A KEGG organism pathway
Organism: Humibacter sp. BT305 (Prokaryotes > Bacteria > Actinomycetota > Humibacter)
Derived from the reference map by orthology, which does not show that the pathway is active here.

[Reactions]
* D-Glucose 1-phosphate => dTDP-glucose. dTTP + D-Glucose 1-phosphate <=> Diphosphate + dTDP-glucose (R02328, EC 2.7.7.24). Catalysed by glucose-1-phosphate thymidylyltransferase: rfbA (DVJ78_07965).
* dTDP-glucose => dTDP-4-oxo-6-deoxy-D-glucose. dTDP-glucose <=> dTDP-4-oxo-6-deoxy-D-glucose + H2O (R06513, EC 4.2.1.46). Catalysed by dTDP-glucose 4,6-dehydratase: rfbB (DVJ78_07920).

[Compounds on the reference map, across all species]
D-Glucose 1-phosphate; dTDP-glucose; dTDP-4-amino-4,6-dideoxy-D-glucose; Acarbose; dTDP-4-oxo-6-deoxy-D-glucose; Validamycin A; 2-epi-5-epi-Valiolone; 2-epi-5-epi-Valiolone 7-phosphate; 5-epi-Valiolone 7-phosphate; 5-epi-Valiolone; 2-Keto-5-epi-valiolone; Valienone; Valienone 7-phosphate; Salbostatin; Cetoniacytone A; Validoxylamine A; alpha-D-Sedoheptulopyranose 7-phosphate; Acarbose 7IV-phosphate; 5-epi-Valiolol 7-phosphate; 1-epi-Valienol 7-phosphate; 1,7-Diphospho-1-epi-valienol; NDP-1-epi-valienol 7-phosphate; dTDP-acarviose-7-phosphate; 1-epi-Valienol 1-phosphate; NDP-1-epi-valienol; Salbostatin 6'-phosphate; Validamine 7-phosphate; Validone 7-phosphate; Validoxylamine A 7'-phosphate; 2-Amino-5-epi-valiolone; 2-Aminovalienone; Cetoniacytone B; Validamycin B; Valienol 1-phosphate; GDP-valienol; Valienol 7-phosphate

This pathway is Acarbose and validamycin biosynthesis - Humibacter sp. BT305.
KEGG pathway hum00525
Class: Metabolism > Biosynthesis of other secondary metabolites

[Related pathways]
* Pentose phosphate pathway; Amino sugar and nucleotide sugar metabolism
